Carbohydrate metabolism > nucleotide sugar biosynthesis > UDP-D-glucuronic acid biosynthesis > myo-inositol oxidation pathway (MIOP) > multifunctional UDP-monosaccharide pyrophosphorylase
Daucus carota, MapMan bin assignment (PLAZA 5.0)

Identifier: 3.13.3.2.3
Parent bin: Carbohydrate metabolism > nucleotide sugar biosynthesis > UDP-D-glucuronic acid biosynthesis > myo-inositol oxidation pathway (MIOP)

Genes assigned to this bin (1):
- DCAR_003592
